Organism: Hydrogenophaga intermedia. Proteins placed by automatic annotation (unreviewed entries).

Member: preQ1 synthase (EC 1.7.1.13). Genes: queF (BN948_00231, A0A1L1PIC5)
  7-aminomethyl-7-carbaguanine + 2 NADP(+) = 7-cyano-7-carbaguanine + 2 NADPH + 3 H(+) [RHEA:13409]
Member: tRNA-guanosine(34) preQ1 transglycosylase (EC 2.4.2.29). Genes: tgt (BN948_03121, A0A1L1PTP4)
  7-aminomethyl-7-carbaguanine + guanosine(34) in tRNA = 7-aminomethyl-7-carbaguanosine(34) in tRNA + guanine [RHEA:24104]
Member: S-adenosylmethionine:tRNA ribosyltransferase-isomerase (EC 2.4.99.17). Genes: queA (BN948_03113, A0A1L1PP37)
  7-aminomethyl-7-carbaguanosine(34) in tRNA + S-adenosyl-L-methionine = epoxyqueuosine(34) in tRNA + adenine + L-methionine + 2 H(+) [RHEA:32155]

Pathway: tRNA-queuosine biosynthesis (trna modification) in Hydrogenophaga intermedia.
